Model Exported from COBRA Toolbox (emilpaulitz/PCM): exchange
Organism: Adiantum capillus-veneris
26 reactions.

1. C00026[c]_EX (Exch_C00026[c])
   ⇌ alpha-Ketoglutarate, 2-Oxoglutarate [cytosol] + 5 constraint for import of oxaloacetate wrt carbon balance [chloroplast]

2. C00022[c]_EX (Exch_C00022[c])
   ⇌ Pyruvate [cytosol] + 3 constraint for import of oxaloacetate wrt carbon balance [chloroplast]

Boundary reactions, cytosol, both ways: Adenosine 5-triphosphate; Adenosine 5-diphosphate; Orthophosphate; Glucose; Oxaloacetate; Phosphoenolpyruvate; Dihydroxyacetone phosphate; Glyceraldehyde 3-phosphate; Malate; Glycolate; 3-Phosphoglycerate; D-Ribulose 5-phosphate; Maltose; D-Xylulose 5-phosphate; D-glycerate; D-Erythrose 4-phosphate; gamma-L-Glutamyl-L-cysteine; 5,6,7,8-Tetrahydrofolate; Ammonia; Selenate.

Boundary reactions, chloroplast, leaves the system: D-Alanine.

Boundary reactions, chloroplast, both ways: Pseudouridine; Hydrogen cyanide.

Boundary reactions, cytosol, leaves the system: Selenohomocysteine.